MapMan bin: Vesicle trafficking > ER export trafficking > Coat protein II (COPII) coatomer machinery > coat protein recruiting > small GTPase (Sar1)
Species: Carpinus fangiana
Database: MapMan bin assignment (PLAZA 5.0)
Identifier: 22.1.1.2.1
Parent bin: Vesicle trafficking > ER export trafficking > Coat protein II (COPII) coatomer machinery > coat protein recruiting

Genes assigned to this bin (4):
- Cfa015344
- Cfa006689
- Cfa015343
- Cfa005812
